Organism: Streptomyces gardneri. Proteins placed by automatic annotation (unreviewed entries).

Member: phosphatidylglycerol--prolipoprotein diacylglyceryl transferase (EC 2.5.1.145). Genes: lgt1 (SGA01_24000, A0A4Y3RGM4)
  L-cysteinyl-[prolipoprotein] + a 1,2-diacyl-sn-glycero-3-phospho-(1'-sn-glycerol) = an S-1,2-diacyl-sn-glyceryl-L-cysteinyl-[prolipoprotein] + sn-glycerol 1-phosphate + H(+) [RHEA:56712]

Pathway: lipoprotein biosynthesis (diacylglyceryl transfer) (protein modification) in Streptomyces gardneri.
